# Protein homeostasis > ubiquitin-proteasome system > 26S proteasome > 19S regulatory particle > non-ATPase components > regulatory component RPN1

Organism: Triticum dicoccoides
Source: MapMan bin assignment (PLAZA 5.0)

Genes assigned to this bin (4):
- TRIDC6AG015430
- TRIDC7BG051390
- LOC119324051 (26S proteasome non-ATPase regulatory subunit 2 homolog A-like)
- LOC119328976 (26S proteasome non-ATPase regulatory subunit 2 homolog A-like)

Identifier: 19.2.5.2.2.1
Parent bin: Protein homeostasis > ubiquitin-proteasome system > 26S proteasome > 19S regulatory particle > non-ATPase components
